Organism: Natrarchaeobius oligotrophus. Proteins placed by automatic annotation (unreviewed entries).

Sub-pathway: N-formimidoyl-L-glutamate from L-histidine
Step 1 of 3: histidine ammonia-lyase (EC 4.3.1.3). Genes: hutH (EA472_03990, A0A3N6N0V6)
  L-histidine = trans-urocanate + NH4(+) [RHEA:21232]
Step 2 of 3: urocanate hydratase (EC 4.2.1.49). Genes: hutU (EA472_03980, A0A3N6PLT7)
  4-imidazolone-5-propanoate = trans-urocanate + H2O [RHEA:13101]
Step 3 of 3: imidazolonepropionase (EC 3.5.2.7). Genes: hutI (EA472_03985, A0A3N6MWU4)
  4-imidazolone-5-propanoate + H2O = N-formimidoyl-L-glutamate [RHEA:23660]

Pathway: L-histidine degradation into L-glutamate (amino-acid degradation) in Natrarchaeobius oligotrophus.
